Streptomycin biosynthesis in Photobacterium phosphoreum
Subsystem of Photobacterium_phosphoreum_A12_bc58__testmultiplegenomes.RAST.fbamodel (TheMEMOLab/SalmonMicrobialGenomeAtlas_SMGA), a genome-scale metabolic model of Photobacterium phosphoreum. It holds 5 reactions and 6 genes.
The model file names no subsystems; reactions are grouped by the subsystem or pathway that their identifiers have in BiGG, VMH, KEGG or MetaCyc, so a group may be only a fragment of its pathway.

reaction | equation | compartment | EC | gene rule | PMID
rxn01675_c0: dTTP:alpha-D-glucose-1-phosphate thymidylyltransferase | Glucose-1-phosphate + TTP → PPi + dTDPglucose | cytosol_0 | 2.7.7.24 | Photobacterium_phosphoreum_A12_bc58__testmultiplegenomes.RAST.CDS.3128 | -
rxn01997_c0: dTDPglucose 4,6-hydro-lyase | dTDPglucose → H2O + dTDP-4-oxo-6-deoxy-D-glucose | cytosol_0 | 4.2.1.46 | Photobacterium_phosphoreum_A12_bc58__testmultiplegenomes.RAST.CDS.447 or Photobacterium_phosphoreum_A12_bc58__testmultiplegenomes.RAST.CDS.3129 | -
rxn02000_c0: dTDP-4-dehydro-6-deoxy-D-glucose 3,5-epimerase | dTDP-4-oxo-6-deoxy-D-glucose ⇌ dTDP-4-oxo-L-rhamnose | cytosol_0 | 5.1.3.13 | Photobacterium_phosphoreum_A12_bc58__testmultiplegenomes.RAST.CDS.3126 | -
rxn02003_c0: dTDP-6-deoxy-L-mannose:NADP+ 4-oxidoreductase | NADP + dTDP-rhamnose ⇌ NADPH + H+ + dTDP-4-oxo-L-rhamnose | cytosol_0 | 1.1.1.133 | Photobacterium_phosphoreum_A12_bc58__testmultiplegenomes.RAST.CDS.3127 | -
rxn00883_c0: 1D myo Inositol 3 phosphate phosphohydrolase | H2O + Inositol 3-phosphate → Phosphate + L-Inositol | cytosol_0 | 3.1.3.25 | Photobacterium_phosphoreum_A12_bc58__testmultiplegenomes.RAST.CDS.1315 | -

Genes: Photobacterium_phosphoreum_A12_bc58__testmultiplegenomes.RAST.CDS.3126, Photobacterium_phosphoreum_A12_bc58__testmultiplegenomes.RAST.CDS.447, Photobacterium_phosphoreum_A12_bc58__testmultiplegenomes.RAST.CDS.3129, Photobacterium_phosphoreum_A12_bc58__testmultiplegenomes.RAST.CDS.3128, Photobacterium_phosphoreum_A12_bc58__testmultiplegenomes.RAST.CDS.1315, Photobacterium_phosphoreum_A12_bc58__testmultiplegenomes.RAST.CDS.3127